Pathway: Glyoxylate and dicarboxylate metabolism - Campylobacter blaseri
KEGG pathway cbla00630
Organism: Campylobacter blaseri (Prokaryotes > Bacteria > Campylobacterota > Campylobacter)
Derived from the reference map by orthology, which does not show that the pathway is active here.
Class: Metabolism > Carbohydrate metabolism

Reactions
- 2-Phosphoglycolate => Glycolate. 2-Phosphoglycolate + H2O <=> Glycolate + Orthophosphate (R01334, EC 3.1.3.18). Catalysed by phosphoglycolate phosphatase: CBLAS_1094, CBLAS_1562.
- Glycolate + Oxygen <=> Glyoxylate + Hydrogen peroxide (R00475, EC 1.1.3.15). Catalysed by glycolate dehydrogenase FAD-linked subunit: CBLAS_1198; glycolate dehydrogenase iron-sulfur subunit: CBLAS_0426.
- Hydrogen peroxide => Oxygen. 2 Hydrogen peroxide <=> Oxygen + 2 H2O (R00009, EC 1.11.1.6). Catalysed by catalase: katA (CBLAS_0675).
- Glycine => L-Serine. 5,10-Methylenetetrahydrofolate + Glycine + H2O <=> Tetrahydrofolate + L-Serine (R00945, EC 2.1.2.1). Catalysed by glycine hydroxymethyltransferase: glyA (CBLAS_0311).
- Acetyl-CoA + Oxaloacetate <=> Citrate. Citrate + CoA <=> Acetyl-CoA + H2O + Oxaloacetate (R00351, EC 2.3.3.1). Catalysed by citrate synthase: gltA (CBLAS_1678).
- Citrate <=> cis-Aconitate. Citrate <=> cis-Aconitate + H2O (R01325, EC 4.2.1.3). Catalysed by aconitate hydratase 2 / 2-methylisocitrate dehydratase: acnB (CBLAS_0746).
- cis-Aconitate <=> Isocitrate. Isocitrate <=> cis-Aconitate + H2O (R01900, EC 4.2.1.3). Catalysed by aconitate hydratase 2 / 2-methylisocitrate dehydratase: acnB.
- Formate <=> CO2. Formate + NAD+ <=> H+ + CO2 + NADH (R00519, EC 1.17.1.9). Catalysed by formate dehydrogenase major subunit: fdhA (CBLAS_1598), fdhF (CBLAS_1632); formate dehydrogenase iron-sulfur subunit: fdhG (CBLAS_1631), fdhB (CBLAS_1597); formate dehydrogenase subunit gamma: fdhC (CBLAS_1596).
- Glycolate => Glyoxylate. Glycolate + Acceptor <=> Glyoxylate + Reduced acceptor (R00476, EC 1.1.99.14). Catalysed by glycolate dehydrogenase FAD-linked subunit: CBLAS_1198; glycolate dehydrogenase iron-sulfur subunit: CBLAS_0426.
- L-Glutamate => L-Glutamine. ATP + L-Glutamate + Ammonia <=> ADP + Orthophosphate + L-Glutamine (R00253, EC 6.3.1.2). Catalysed by glutamine synthetase: glnA (CBLAS_0556).
- D-Glycerate => 2-Phospho-D-glycerate. D-Glycerate + ATP <=> 2-Phospho-D-glycerate + ADP (R08572, EC 2.7.1.165). Catalysed by glycerate 2-kinase: garK (CBLAS_1645).
- N-Formylderivatives => Formate. 10-Formyltetrahydrofolate + H2O <=> Formate + Tetrahydrofolate (R00944, EC 3.5.1.10). Catalysed by formyltetrahydrofolate deformylase: purU (CBLAS_0704).
